One subsystem of EMBL GEMs Corynebacterium xerosis NBRC 16721, a genome-scale metabolic model of Corynebacterium xerosis NBRC 16721: 56 reactions and 11 genes.
The model file names no subsystems; reactions are grouped by the subsystem or pathway that their identifiers have in BiGG, VMH, KEGG or MetaCyc, so a group may be only a fragment of its pathway.

1. Acyl-(acyl carrier protein):phosphate acyltransferase (C12:0)
   Dodecanoyl-ACP (n-C12:0ACP) + H+ + Phosphate → Acyl carrier protein + Dodecanoly-phosphate (n-C12:0)  (cytosol)

2. Acylphosphatase (C12:0)
   Dodecanoly-phosphate (n-C12:0) + H2O → Dodecanoate (n-C12:0) + 2 H+ + Phosphate  (cytosol)
   Genes: WP_082719275.1

3. 2-acyl-glycerophospho-ethanolamine acyltransferase (n-C12:0)
   2-Acyl-sn-glycero-3-phosphoethanolamine (n-C12:0) + ATP + Dodecanoate (n-C12:0) → AMP + Phosphatidylethanolamine (didodecanoyl, n-C12:0) + Diphosphate  (cytosol)
   Genes: CX1_RS01580 [WP_046651591_1]

4. 2-acyl-glycerophospho-glycerol acyltransferase (n-C12:0)
   2-Acyl-sn-glycero-3-phosphoglycerol (n-C12:0) + ATP + Dodecanoate (n-C12:0) → AMP + Phosphatidylglycerol (didodecanoyl, n-C12:0) + Diphosphate  (cytosol)
   Genes: CX1_RS01580 [WP_046651591_1]

5. Acyl-(acyl carrier protein):phosphate acyltransferase (C14:0)
   H+ + Myristoyl-ACP (n-C14:0ACP) + Phosphate → Acyl carrier protein + Tetradecanoyl-phosphate (n-C14:0)  (cytosol)

6. Acylphosphatase (C14:0)
   H2O + Tetradecanoyl-phosphate (n-C14:0) → 2 H+ + Phosphate + Tetradecanoate (n-C14:0)  (cytosol)
   Genes: WP_082719275.1

7. 2-acyl-glycerophospho-ethanolamine acyltransferase (n-C14:0)
   2-Acyl-sn-glycero-3-phosphoethanolamine (n-C14:0) + ATP + Tetradecanoate (n-C14:0) → AMP + Phosphatidylethanolamine (ditetradecanoyl, n-C14:0) + Diphosphate  (cytosol)
   Genes: CX1_RS01580 [WP_046651591_1]

8. 2-acyl-glycerophospho-glycerol acyltransferase (n-C14:0)
   2-Acyl-sn-glycero-3-phosphoglycerol (n-C14:0) + ATP + Tetradecanoate (n-C14:0) → AMP + Phosphatidylglycerol (ditetradecanoyl, n-C14:0) + Diphosphate  (cytosol)
   Genes: CX1_RS01580 [WP_046651591_1]

9. Acyl-(acyl carrier protein):phosphate acyltransferase (C14:1)
   H+ + Phosphate + Cis-tetradec-7-enoyl-[acyl-carrier protein] (n-C14:1) → Acyl carrier protein + Tetradecanoyl-phosphate (n-C14:1)  (cytosol)

10. Acylphosphatase (C14:1)
   H2O + Tetradecanoyl-phosphate (n-C14:1) → 2 H+ + Phosphate + Tetradecenoate (n-C14:1)  (cytosol)
   Genes: WP_082719275.1

11. 2-acyl-glycerophospho-ethanolamine acyltransferase (n-C14:1)
   2-Acyl-sn-glycero-3-phosphoethanolamine (n-C14:1) + ATP + Tetradecenoate (n-C14:1) → AMP + Phosphatidylethanolamine (ditetradec-7-enoyl, n-C14:1) + Diphosphate  (cytosol)
   Genes: CX1_RS01580 [WP_046651591_1]

12. Acyl-(acyl carrier protein):phosphate acyltransferase (C16:1)
   H+ + Cis-hexadec-9-enoyl-[acyl-carrier protein] (n-C16:1) + Phosphate → Acyl carrier protein + Hexadecanoyl-phosphate (n-C16:1)  (cytosol)

13. Acylphosphatase (C16:1)
   H2O + Hexadecanoyl-phosphate (n-C16:1) → 2 H+ + Hexadecenoate (n-C16:1) + Phosphate  (cytosol)
   Genes: WP_082719275.1

14. 2-acyl-glycerophospho-ethanolamine acyltransferase (n-C16:1)
   2-Acyl-sn-glycero-3-phosphoethanolamine (n-C16:1) + ATP + Hexadecenoate (n-C16:1) → AMP + Phosphatidylethanolamine (dihexadec-9enoyl, n-C16:1) + Diphosphate  (cytosol)
   Genes: CX1_RS01580 [WP_046651591_1]

15. 2-acyl-glycerophospho-glycerol acyltransferase (n-C16:1)
   2-Acyl-sn-glycero-3-phosphoglycerol (n-C16:1) + ATP + Hexadecenoate (n-C16:1) → AMP + Phosphatidylglycerol (dihexadec-9-enoyl, n-C16:1) + Diphosphate  (cytosol)
   Genes: CX1_RS01580 [WP_046651591_1]

16. Acyl-(acyl carrier protein):phosphate acyltransferase (C18:0)
   H+ + Octadecanoyl-ACP (n-C18:0ACP) + Phosphate → Acyl carrier protein + Octadecanoyl-phosphate (n-C18:0)  (cytosol)

17. Acylphosphatase (C18:0)
   H2O + Octadecanoyl-phosphate (n-C18:0) → 2 H+ + Octadecanoate (n-C18:0) + Phosphate  (cytosol)
   Genes: WP_082719275.1

18. 2-acyl-glycerophospho-ethanolamine acyltransferase (n-C18:0), EC 2.3.1.40
   2-Acyl-sn-glycero-3-phosphoethanolamine (n-C18:0) + ATP + Octadecanoate (n-C18:0) → AMP + Phosphatidylethanolamine (dioctadecanoyl, n-C18:0) + Diphosphate  (cytosol)
   Genes: CX1_RS01580 [WP_046651591_1]

19. 2-acyl-glycerophospho-glycerol acyltransferase (n-C18:0)
   2-Acyl-sn-glycero-3-phosphoglycerol (n-C18:0) + ATP + Octadecanoate (n-C18:0) → AMP + Phosphatidylglycerol (dioctadecanoyl, n-C18:0) + Diphosphate  (cytosol)
   Genes: CX1_RS01580 [WP_046651591_1]

20. Acyl-(acyl carrier protein):phosphate acyltransferase (C18:1)
   H+ + Cis-octadec-11-enoyl-[acyl-carrier protein] (n-C18:1) + Phosphate → Acyl carrier protein + Octadecanoyl-phosphate (n-C18:1)  (cytosol)

21. Acylphosphatase (C18:1)
   H2O + Octadecanoyl-phosphate (n-C18:1) → 2 H+ + Octadecenoate (n-C18:1) + Phosphate  (cytosol)
   Genes: WP_082719275.1

22. 2-acyl-glycerophospho-ethanolamine acyltransferase (n-C18:1)
   2-Acyl-sn-glycero-3-phosphoethanolamine (n-C18:1) + ATP + Octadecenoate (n-C18:1) → AMP + Phosphatidylethanolamine (dioctadec-11-enoyl, n-C18:1) + Diphosphate  (cytosol)
   Genes: CX1_RS01580 [WP_046651591_1]

23. 2-acyl-glycerophospho-glycerol acyltransferase (n-C18:1)
   2-Acyl-sn-glycero-3-phosphoglycerol (n-C18:1) + ATP + Octadecenoate (n-C18:1) → AMP + Phosphatidylglycerol (dioctadec-11-enoyl, n-C18:1) + Diphosphate  (cytosol)
   Genes: CX1_RS01580 [WP_046651591_1]

24. Diacylglycerol kinase (n-C16:0), EC 2.7.1.107
   1,2-Diacyl-sn-glycerol (dihexadecanoyl, n-C16:0) + ATP → ADP + H+ + 1,2-dihexadecanoyl-sn-glycerol 3-phosphate  (cytosol)
   Genes: WP_052753119.1

25. CDP-diacylglycerol synthetase (n-C16:0), EC 2.7.7.41
   CTP + H+ + 1,2-dihexadecanoyl-sn-glycerol 3-phosphate → CDP-1,2-dihexadecanoylglycerol + Diphosphate  (cytosol)
   Genes: WP_082719287.1 or WP_082719290.1

26. CDPPT160
   CDP-1,2-dihexadecanoylglycerol + Myo-Inositol → CMP + H+ + Phosphatidyl 1D myo inositol  (cytosol)
   Genes: pgsA [WP_046649797_1]

27. Phosphatidylglycerol synthase (n-C16:0), EC 2.7.8.5
   CDP-1,2-dihexadecanoylglycerol + Glycerol 3-phosphate → CMP + H+ + Phosphatidylglycerophosphate (dihexadecanoyl, n-C16:0)  (cytosol)
   Genes: pgsA [WP_046650445_1]

28. Lysophospholipase L2 (2-acylglycerophosphoethanolamine, n-C14:1)
   2-Acyl-sn-glycero-3-phosphoethanolamine (n-C14:1) + H2O → Sn-Glycero-3-phosphoethanolamine + H+ + Tetradecenoate (n-C14:1)  (cytosol)
   Genes: WP_046650986.1

29. Glycerophosphodiester phosphodiesterase (Glycerophosphoethanolamine), EC 3.1.4.46
   Sn-Glycero-3-phosphoethanolamine + H2O → Ethanolamine + Glycerol 3-phosphate + H+  (cytosol)
   Genes: CX1_RS07110 [WP_052753281_1]

30. Glycerol-3-phosphate acyltransferase (C14:1), EC 2.3.1.15
   Glycerol 3-phosphate + Cis-tetradec-7-enoyl-[acyl-carrier protein] (n-C14:1) → 1-tetradec-7-enoyl-sn-glycerol 3-phosphate + Acyl carrier protein  (cytosol)

31. 1-tetradec-7-enoyl-sn-glycerol 3-phosphate O-acyltransferase (n-C14:1), EC 2.3.1.51
   1-tetradec-7-enoyl-sn-glycerol 3-phosphate + Cis-tetradec-7-enoyl-[acyl-carrier protein] (n-C14:1) → Acyl carrier protein + 1,2-ditetradec-7-enoyl-sn-glycerol 3-phosphate  (cytosol)

32. CDP-diacylglycerol synthetase (n-C14:1), EC 2.7.7.41
   CTP + H+ + 1,2-ditetradec-7-enoyl-sn-glycerol 3-phosphate → CDP-1,2-ditetradec-7-enoylglycerol + Diphosphate  (cytosol)

33. Phosphatidylserine syntase (n-C14:1)
   CDP-1,2-ditetradec-7-enoylglycerol + L-Serine → CMP + H+ + Phosphatidylserine (ditetradec-7-enoyl, n-C14:1)  (cytosol)

34. Phosphatidylserine decarboxylase (n-C14:1)
   H+ + Phosphatidylserine (ditetradec-7-enoyl, n-C14:1) → CO2 + Phosphatidylethanolamine (ditetradec-7-enoyl, n-C14:1)  (cytosol)

35. Glycerol-3-phosphate acyltransferase (C16:0), EC 2.3.1.15
   Glycerol 3-phosphate + Palmitoyl-ACP (n-C16:0ACP) → 1-hexadecanoyl-sn-glycerol 3-phosphate + Acyl carrier protein  (cytosol)

36. 1-hexadecanoyl-sn-glycerol 3-phosphate O-acyltransferase (n-C16:0), EC 2.3.1.51
   1-hexadecanoyl-sn-glycerol 3-phosphate + Palmitoyl-ACP (n-C16:0ACP) → Acyl carrier protein + 1,2-dihexadecanoyl-sn-glycerol 3-phosphate  (cytosol)
   Genes: CX1_RS02205 [WP_046649688_1]

37. Glycerol-3-phosphate dehydrogenase (NAD), EC 1.1.1.94
   Glycerol 3-phosphate + Nicotinamide adenine dinucleotide ⇌ Dihydroxyacetone phosphate + H+ + Nicotinamide adenine dinucleotide - reduced  (cytosol)
   Genes: CX1_RS09825 [WP_046649449_1] or CX1_RS01485 [WP_060925163_1]

38. Lysophospholipase L2 (2-acylglycerophosphoglycerol, n-C16:0)
   2-Acyl-sn-glycero-3-phosphoglycerol (n-C16:0) + H2O → Glycerophosphoglycerol + H+ + Hexadecanoate (n-C16:0)  (cytosol)
   Genes: WP_046650986.1

39. Glycerophosphodiester phosphodiesterase (Glycerophosphoglycerol), EC 3.1.4.46
   Glycerophosphoglycerol + H2O → Glycerol + Glycerol 3-phosphate + H+  (cytosol)

40. 2-acyl-glycerophospho-ethanolamine acyltransferase (n-C16:0), EC 2.3.1.40
   2-Acyl-sn-glycero-3-phosphoethanolamine (n-C16:0) + ATP + Hexadecanoate (n-C16:0) → AMP + Phosphatidylethanolamine (dihexadecanoyl, n-C16:0) + Diphosphate  (cytosol)
   Genes: CX1_RS01580 [WP_046651591_1]

41. 2-acyl-glycerophospho-glycerol acyltransferase (n-C16:0)
   2-Acyl-sn-glycero-3-phosphoglycerol (n-C16:0) + ATP + Hexadecanoate (n-C16:0) → AMP + Phosphatidylglycerol (dihexadecanoyl, n-C16:0) + Diphosphate  (cytosol)
   Genes: CX1_RS01580 [WP_046651591_1]

42. Phosphatidylglycerol phosphate phosphatase (periplasm, n-C16:0), EC 3.1.3.27
   H2O + Phosphatidylglycerophosphate (dihexadecanoyl, n-C16:0) → Phosphatidylglycerol (dihexadecanoyl, n-C16:0) + Phosphate  (periplasm)

43. Phospholipase A1 (phosphatidylglycerol, n-C16:0) (periplasm)
   H2O + Phosphatidylglycerol (dihexadecanoyl, n-C16:0) → 2-Acyl-sn-glycero-3-phosphoglycerol (n-C16:0) + H+ + Hexadecanoate (n-C16:0)  (periplasm)

44. Phospholipase A1 (phosphatidylethanolamine, n-C12:0) (periplasm)
   H2O + Phosphatidylethanolamine (didodecanoyl, n-C12:0) → 2-Acyl-sn-glycero-3-phosphoethanolamine (n-C12:0) + Dodecanoate (n-C12:0) + H+  (periplasm)

45. Phospholipase A1 (phosphatidylethanolamine, n-C14:0) (periplasm)
   H2O + Phosphatidylethanolamine (ditetradecanoyl, n-C14:0) → 2-Acyl-sn-glycero-3-phosphoethanolamine (n-C14:0) + H+ + Tetradecanoate (n-C14:0)  (periplasm)

46. Phospholipase A1 (phosphatidylethanolamine, n-C14:1) (periplasm)
   H2O + Phosphatidylethanolamine (ditetradec-7-enoyl, n-C14:1) → 2-Acyl-sn-glycero-3-phosphoethanolamine (n-C14:1) + H+ + Tetradecenoate (n-C14:1)  (periplasm)

47. Phospholipase A1 (phosphatidylethanolamine, n-C16:0) (periplasm), EC 3.1.1.32
   H2O + Phosphatidylethanolamine (dihexadecanoyl, n-C16:0) → 2-Acyl-sn-glycero-3-phosphoethanolamine (n-C16:0) + H+ + Hexadecanoate (n-C16:0)  (periplasm)

48. Phospholipase A1 (phosphatidylethanolamine, n-C16:1) (periplasm)
   H2O + Phosphatidylethanolamine (dihexadec-9enoyl, n-C16:1) → 2-Acyl-sn-glycero-3-phosphoethanolamine (n-C16:1) + H+ + Hexadecenoate (n-C16:1)  (periplasm)

49. Phospholipase A1 (phosphatidylethanolamine, n-C18:0) (periplasm), EC 3.1.1.32
   H2O + Phosphatidylethanolamine (dioctadecanoyl, n-C18:0) → 2-Acyl-sn-glycero-3-phosphoethanolamine (n-C18:0) + H+ + Octadecanoate (n-C18:0)  (periplasm)

50. Phospholipase A1 (phosphatidylethanolamine, n-C18:1) (periplasm)
   H2O + Phosphatidylethanolamine (dioctadec-11-enoyl, n-C18:1) → 2-Acyl-sn-glycero-3-phosphoethanolamine (n-C18:1) + H+ + Octadecenoate (n-C18:1)  (periplasm)

51. Phospholipase A1 (phosphatidylglycerol, n-C12:0) (periplasm)
   H2O + Phosphatidylglycerol (didodecanoyl, n-C12:0) → 2-Acyl-sn-glycero-3-phosphoglycerol (n-C12:0) + Dodecanoate (n-C12:0) + H+  (periplasm)

52. Phospholipase A1 (phosphatidylglycerol, n-C14:0) (periplasm)
   H2O + Phosphatidylglycerol (ditetradecanoyl, n-C14:0) → 2-Acyl-sn-glycero-3-phosphoglycerol (n-C14:0) + H+ + Tetradecanoate (n-C14:0)  (periplasm)

53. Phospholipase A1 (phosphatidylglycerol, n-C16:1) (periplasm)
   H2O + Phosphatidylglycerol (dihexadec-9-enoyl, n-C16:1) → 2-Acyl-sn-glycero-3-phosphoglycerol (n-C16:1) + H+ + Hexadecenoate (n-C16:1)  (periplasm)

54. Phospholipase A1 (phosphatidylglycerol, n-C18:0) (periplasm)
   H2O + Phosphatidylglycerol (dioctadecanoyl, n-C18:0) → 2-Acyl-sn-glycero-3-phosphoglycerol (n-C18:0) + H+ + Octadecanoate (n-C18:0)  (periplasm)

55. Phospholipase A1 (phosphatidylglycerol, n-C18:1) (periplasm)
   H2O + Phosphatidylglycerol (dioctadec-11-enoyl, n-C18:1) → 2-Acyl-sn-glycero-3-phosphoglycerol (n-C18:1) + H+ + Octadecenoate (n-C18:1)  (periplasm)

56. Sulfite reductase
   5 H+ + 3 Nicotinamide adenine dinucleotide - reduced + Sulfite → 3 H2O + Hydrogen sulfide + 3 Nicotinamide adenine dinucleotide  (cytosol)

Subsystem: Glycerophospholipid metabolism